EMBL GEMs Vibrio mexicanus CAIM 1540: Pentose phosphate pathway
Organism: Vibrio mexicanus CAIM 1540
13 reactions and 12 genes.
The model file names no subsystems; reactions are grouped by the subsystem or pathway that their identifiers have in BiGG, VMH, KEGG or MetaCyc, so a group may be only a fragment of its pathway.

reaction | equation | compartment | EC | gene rule | PMID
EDA: 2-dehydro-3-deoxy-phosphogluconate aldolase | 2-Dehydro-3-deoxy-D-gluconate 6-phosphate → Glyceraldehyde 3-phosphate + Pyruvate | cytosol | 4.1.2.55 | WP_047042121.1 or WP_047042228.1 | -
TALA: Transaldolase | Glyceraldehyde 3-phosphate + Sedoheptulose 7-phosphate ⇌ D-Erythrose 4-phosphate + D-Fructose 6-phosphate | cytosol | 2.2.1.2 | WP_047045365.1 | -
FBA3: Sedoheptulose 1,7-bisphosphate D-glyceraldehyde-3-phosphate-lyase | Sedoheptulose 1,7-bisphosphate ⇌ Dihydroxyacetone phosphate + D-Erythrose 4-phosphate | cytosol | 4.1.2.13 | WP_047045471.1 | -
TKT2: Transketolase | D-Erythrose 4-phosphate + D-Xylulose 5-phosphate ⇌ D-Fructose 6-phosphate + Glyceraldehyde 3-phosphate | cytosol | 2.2.1.1 | WP_047045363.1 | -
TKT1: Transketolase | Alpha-D-Ribose 5-phosphate + D-Xylulose 5-phosphate ⇌ Glyceraldehyde 3-phosphate + Sedoheptulose 7-phosphate | cytosol | 2.2.1.1 | WP_047045363.1 | -
PFK_3: Phosphofructokinase (s7p) | ATP + Sedoheptulose 7-phosphate → ADP + H+ + Sedoheptulose 1,7-bisphosphate | cytosol | 2.7.1.11 | WP_047044121.1 | -
G6PDH2r: Glucose 6-phosphate dehydrogenase | D-Glucose 6-phosphate + NADP+ ⇌ 6-phospho-D-glucono-1,5-lactone + H+ + NADPH | cytosol | 1.1.1.49 | WP_047047194.1 | -
PGL: 6-phosphogluconolactonase | 6-phospho-D-glucono-1,5-lactone + H2O → 6-Phospho-D-gluconate + H+ | cytosol | 3.1.1.31 | WP_047047196.1 or WP_047049702.1 | -
GND: Phosphogluconate dehydrogenase | 6-Phospho-D-gluconate + NADP+ → CO2 + NADPH + D-Ribulose 5-phosphate | cytosol | 1.1.1.44 | WP_047047199.1 | -
RPE: Ribulose 5-phosphate 3-epimerase | D-Ribulose 5-phosphate ⇌ D-Xylulose 5-phosphate | cytosol | 5.1.3.1 | WP_047047538.1 | -
RPI: Ribose-5-phosphate isomerase | Alpha-D-Ribose 5-phosphate ⇌ D-Ribulose 5-phosphate | cytosol | 5.3.1.6 | WP_047048370.1 | -
G6PI: Glucose 6 phosphate isomerase | D-Glucose 6-phosphate ⇌ Beta D glucose 6 phosphate | cytosol | 5.3.1.9 | - | -
G6PBDH: Beta-D-Glucose-6-phosphate NADP+ 1-oxoreductase | NADP+ + Beta D glucose 6 phosphate → 6-phospho-D-glucono-1,5-lactone + H+ + NADPH | cytosol | 1.1.1.49 | WP_047047194.1 | -